Thymidylate biosynthesis in Acidihalobacter yilgarnensis F5

Genome GCF_001753245.1 (Gammaproteobacteria); 5 of 7 orthologous groups present.

- NrdD, Anaerobic ribonucleoside-triphosphate reductase (COG1328; EC 1.1.98.6): BI364_RS12880 (WP_070079096.1, 950 aa)
  a ribonucleoside 5'-triphosphate + formate + H(+) = a 2'-deoxyribonucleoside 5'-triphosphate + CO2 + H2O
- Dcd, dCTP deaminase (COG0717; EC 3.5.4.13): BI364_RS13975 (WP_070079268.1, 188 aa)
  dCTP + H2O + H(+) = dUTP + NH4(+)
- Dut, dUTP pyrophosphatase (dUTPase) (COG0756; EC 3.6.1.23): BI364_RS00585 (WP_070079787.1, 151 aa)
  dUTP + H2O = dUMP + diphosphate + H(+)
- ThyA, Thymidylate synthase (COG0207; EC 2.1.1.45): BI364_RS03405 (WP_070077561.1, 264 aa)
  dUMP + (6R)-5,10-methylene-5,6,7,8-tetrahydrofolate = 7,8-dihydrofolate + dTMP
- Tmk, Thymidylate kinase (COG0125; EC 2.7.4.9): BI364_RS09110 (WP_070078473.1, 220 aa)
  dTMP + ATP = dTDP + ADP
Not found in this genome: Dut2 (COG4508), ThyX (COG1351)
